L-kynurenine degradation in Streptomyces smaragdinus

Class: Amino-acid degradation. Proteins placed by automatic annotation (unreviewed entries).

Sub-pathway: L-alanine and anthranilate from L-kynurenine
Step 1 of 1: kynureninase (EC 3.7.1.3). Genes: kynU (SRB5_43430, A0A7K0CL88)
  3-hydroxy-L-kynurenine + H2O = 3-hydroxyanthranilate + L-alanine + H(+) [RHEA:25143]
  L-kynurenine + H2O = anthranilate + L-alanine + H(+) [RHEA:16813]
